L-homocysteine biosynthesis in Chaetops frenatus

Class: Amino-acid biosynthesis. Proteins placed by automatic annotation (unreviewed entries).

Sub-pathway: L-homocysteine from S-adenosyl-L-homocysteine
Step 1 of 1: adenosylhomocysteinase (EC 3.13.2.1). Genes: Ahcyb (CHAFRE_R11916, A0A7L3EER9)
  S-adenosyl-L-homocysteine + H2O = L-homocysteine + adenosine [RHEA:21708]
